GMP biosynthesis in Amycolatopsis echigonensis

Class: Purine metabolism. Proteins placed by automatic annotation (unreviewed entries).

Sub-pathway: GMP from XMP (L-Gln route)
Step 1 of 1: GMP synthase (glutamine-hydrolyzing) (EC 6.3.5.2). Genes: guaA (ATK30_2798, A0A2N3WDQ8)
  XMP + L-glutamine + ATP + H2O = GMP + L-glutamate + AMP + diphosphate + 2 H(+) [RHEA:11680]
